Organism: Ustilaginoidea virens. Proteins placed by automatic annotation (unreviewed entries).

Member: deoxyhypusine monooxygenase (EC 1.14.99.29). Genes: LIA1 (UV8b_01081, A0A063C643)
  [eIF5A protein]-deoxyhypusine + AH2 + O2 = [eIF5A protein]-hypusine + A + H2O [RHEA:14101]

Pathway: eIF5A hypusination (protein modification) in Ustilaginoidea virens.
